Pentose phosphate pathway - Granulosicoccus antarcticus
KEGG pathway gai00030
Organism: Granulosicoccus antarcticus (Prokaryotes > Bacteria > other Gammaproteobacteria > Granulosicoccus)
Projected from a reference pathway through KEGG orthologs, so not all of it need apply to this organism.
Class: Metabolism > Carbohydrate metabolism

The pentose phosphate pathway is a process of glucose turnover that produces NADPH as reducing equivalents and pentoses as essential parts of nucleotides. There are two different phases in the pathway. One is irreversible oxidative phase in which glucose-6P is converted to ribulose-5P by oxidative decarboxylation, and NADPH is generated. The other is reversible non-oxidative phase in which phosphorylated sugars are interconverted to generate xylulose-5P, ribulose-5P, and ribose-5P. Phosphoribosyl pyrophosphate (PRPP) formed from ribose-5P is an activated compound used in the biosynthesis of histidine and purine/pyrimidine nucleotides. This pathway map also shows the Entner-Doudoroff pathway where 6-P-gluconate is dehydrated and then cleaved into pyruvate and glyceraldehyde-3P.

Pentose phosphate pathway (Pentose phosphate cycle) (module M00004, complete in this genome)
1. beta-D-Glucose 6-phosphate => D-Glucono-1,5-lactone 6-phosphate. beta-D-Glucose 6-phosphate + NADP+ <=> D-Glucono-1,5-lactone 6-phosphate + NADPH + H+ (R02736, EC 1.1.1.363, 1.1.1.49). Catalysed by glucose-6-phosphate 1-dehydrogenase: zwf1 (IMCC3135_08230), zwf (IMCC3135_14355). Alternatively: beta-D-Glucose 6-phosphate + NAD+ <=> D-Glucono-1,5-lactone 6-phosphate + NADH + H+ (R10907, EC 1.1.1.363). Catalysed by glucose-6-phosphate 1-dehydrogenase: zwf1, zwf.
2. D-Glucono-1,5-lactone 6-phosphate => 6-Phospho-D-gluconate. D-Glucono-1,5-lactone 6-phosphate + H2O <=> 6-Phospho-D-gluconate (R02035, EC 3.1.1.31). Catalysed by 6-phosphogluconolactonase: pgl_1 (IMCC3135_14360).
3. 6-Phospho-D-gluconate => D-Ribulose 5-phosphate. 6-Phospho-D-gluconate + NADP+ <=> D-Ribulose 5-phosphate + CO2 + NADPH + H+ (R01528, EC 1.1.1.44). Catalysed by 6-phosphogluconate dehydrogenase: gnd (IMCC3135_00770). Alternatively: 6-Phospho-D-gluconate + NAD+ <=> D-Ribulose 5-phosphate + CO2 + NADH + H+ (R10221, EC 1.1.1.343). Catalysed by 6-phosphogluconate dehydrogenase: gnd.
4. D-Ribulose 5-phosphate <=> D-Xylulose 5-phosphate (R01529, EC 5.1.3.1). Catalysed by ribulose-phosphate 3-epimerase: rpe (IMCC3135_04545).
5. From the product of step 3: D-Ribulose 5-phosphate <=> D-Ribose 5-phosphate. D-Ribose 5-phosphate <=> D-Ribulose 5-phosphate (R01056, EC 5.3.1.6). Catalysed by ribose 5-phosphate isomerase A: rpiA (IMCC3135_29665).
6. D-Ribose 5-phosphate + D-Xylulose 5-phosphate <=> Sedoheptulose 7-phosphate + D-Glyceraldehyde 3-phosphate. Sedoheptulose 7-phosphate + D-Glyceraldehyde 3-phosphate <=> D-Ribose 5-phosphate + D-Xylulose 5-phosphate (R01641, EC 2.2.1.1). Catalysed by transketolase: tktA (IMCC3135_07465), tkt (IMCC3135_10805).
7. Sedoheptulose 7-phosphate + D-Glyceraldehyde 3-phosphate <=> D-Erythrose 4-phosphate + D-Fructose 6-phosphate (R08575, EC 2.2.1.2). Catalysed by transaldolase: tal (IMCC3135_05855), talB (IMCC3135_19465).
8. D-Erythrose 4-phosphate + D-Xylulose 5-phosphate <=> D-Fructose 6-phosphate + D-Glyceraldehyde 3-phosphate. D-Fructose 6-phosphate + D-Glyceraldehyde 3-phosphate <=> D-Erythrose 4-phosphate + D-Xylulose 5-phosphate (R01067, EC 2.2.1.1). Catalysed by transketolase: tktA, tkt.
9. D-Fructose 6-phosphate <=> alpha-D-Glucose 6-phosphate. alpha-D-Glucose 6-phosphate <=> D-Fructose 6-phosphate (R13199, EC 5.3.1.9). Catalysed by glucose-6-phosphate isomerase: pgi (IMCC3135_25975).
10. alpha-D-Glucose 6-phosphate <=> beta-D-Glucose 6-phosphate (R02739, EC 5.3.1.9). Catalysed by glucose-6-phosphate isomerase: pgi.

Entner-Doudoroff pathway, glucose-6P => glyceraldehyde-3P + pyruvate (module M00008, complete in this genome)
1. beta-D-Glucose 6-phosphate => D-Glucono-1,5-lactone 6-phosphate. Reaction R02736 (zwf1, zwf), as in step 1 of module M00004.
2. D-Glucono-1,5-lactone 6-phosphate => 6-Phospho-D-gluconate. Reaction R02035 (pgl_1), as in step 2 of module M00004.
3. 6-Phospho-D-gluconate => 2-Dehydro-3-deoxy-6-phospho-D-gluconate. 6-Phospho-D-gluconate <=> 2-Dehydro-3-deoxy-6-phospho-D-gluconate + H2O (R02036, EC 4.2.1.12). Catalysed by phosphogluconate dehydratase: edd (IMCC3135_14350).
4. 2-Dehydro-3-deoxy-6-phospho-D-gluconate <=> D-Glyceraldehyde 3-phosphate + Pyruvate (R05605, EC 4.1.2.14). Catalysed by 2-dehydro-3-deoxyphosphogluconate aldolase / (4S)-4-hydroxy-2-oxoglutarate aldolase: eda (IMCC3135_14345).

Further reactions
* D-Fructose 1,6-bisphosphate <=> D-Glyceraldehyde 3-phosphate. D-Fructose 1,6-bisphosphate <=> Glycerone phosphate + D-Glyceraldehyde 3-phosphate (R01068, EC 4.1.2.13). Catalysed by fructose-bisphosphate aldolase, class I: IMCC3135_10800; fructose-bisphosphate aldolase, class II: fba_1 (IMCC3135_21430), fba_2 (IMCC3135_33865); fructose-bisphosphate aldolase, class I: fbaB (IMCC3135_07480).
* D-Ribose 5-phosphate <=> 5-Phospho-alpha-D-ribose 1-diphosphate. ATP + D-Ribose 5-phosphate <=> AMP + 5-Phospho-alpha-D-ribose 1-diphosphate (R01049, EC 2.7.6.1). Catalysed by ribose-phosphate pyrophosphokinase: prs (IMCC3135_10700).
* D-Glyceraldehyde => D-Glycerate. D-Glyceraldehyde + H2O + Oxidized ferredoxin <=> D-Glycerate + H+ + Reduced ferredoxin (R08571, EC 1.2.7.5). Catalysed by aldehyde:ferredoxin oxidoreductase: ydhV (IMCC3135_00275).
* 2-Dehydro-3-deoxy-D-gluconate => 2-Dehydro-3-deoxy-6-phospho-D-gluconate. ATP + 2-Dehydro-3-deoxy-D-gluconate <=> ADP + 2-Dehydro-3-deoxy-6-phospho-D-gluconate (R01541, EC 2.7.1.45). Catalysed by 2-dehydro-3-deoxygluconokinase: kdgK_1 (IMCC3135_06030).
* D-Xylulose 5-phosphate => D-Glyceraldehyde 3-phosphate. D-Xylulose 5-phosphate + Orthophosphate <=> Acetyl phosphate + D-Glyceraldehyde 3-phosphate + H2O (R01621, EC 4.1.2.9). Catalysed by xylulose-5-phosphate/fructose-6-phosphate phosphoketolase: xpkA_1 (IMCC3135_10795), xpkA_2 (IMCC3135_17810).
* D-Fructose 1,6-bisphosphate => D-Fructose 6-phosphate. D-Fructose 1,6-bisphosphate + H2O <=> D-Fructose 6-phosphate + Orthophosphate (R00762, EC 3.1.3.11). Catalysed by fructose-1,6-bisphosphatase I: fbp (IMCC3135_10320).
* alpha-D-Glucose 6-phosphate <=> beta-D-Fructose 6-phosphate (R02740, EC 5.3.1.9). Catalysed by glucose-6-phosphate isomerase: pgi.
* D-Gluconic acid => 6-Phospho-D-gluconate. ATP + D-Gluconic acid <=> ADP + 6-Phospho-D-gluconate (R01737, EC 2.7.1.12). Catalysed by gluconokinase: gntK (IMCC3135_00790).
* D-Glycerate => 2-Phospho-D-glycerate. D-Glycerate + ATP <=> 2-Phospho-D-glycerate + ADP (R08572, EC 2.7.1.165). Catalysed by glycerate 2-kinase: IMCC3135_26335.
* D-Glucono-1,5-lactone => D-Gluconic acid. D-Glucono-1,5-lactone + H2O <=> D-Gluconic acid (R01519, EC 3.1.1.17). Catalysed by gluconolactonase: gnl_1 (IMCC3135_00795), gnl_2 (IMCC3135_09610), gnl_3 (IMCC3135_20930).
* D-Ribose <=> D-Ribose 5-phosphate. ATP + D-Ribose <=> ADP + D-Ribose 5-phosphate (R01051, EC 2.7.1.15). Catalysed by ribokinase: rbsK (IMCC3135_21655), rbsK_rbiA (IMCC3135_26985).
* alpha-D-Ribose 1-phosphate <=> D-Ribose 5-phosphate (R01057, EC 5.4.2.2). Catalysed by phosphoglucomutase: pgm (IMCC3135_11175); phosphomannomutase / phosphoglucomutase: algC (IMCC3135_32945).
* beta-D-Glucose <=> D-Glucono-1,5-lactone. beta-D-Glucose + NAD+ <=> D-Glucono-1,5-lactone + NADH + H+ (R01520, EC 1.1.1.47). Catalysed by glucose 1-dehydrogenase: gdhIV (IMCC3135_23195).
* beta-D-Glucose <=> D-Glucono-1,5-lactone. beta-D-Glucose + NADP+ <=> D-Glucono-1,5-lactone + NADPH + H+ (R01521, EC 1.1.1.47). Catalysed by glucose 1-dehydrogenase: gdhIV.
* 2-Deoxy-D-ribose 5-phosphate <=> D-Glyceraldehyde 3-phosphate. 2-Deoxy-D-ribose 5-phosphate <=> D-Glyceraldehyde 3-phosphate + Acetaldehyde (R01066, EC 4.1.2.4). Catalysed by deoxyribose-phosphate aldolase: deoC (IMCC3135_21665).
* Deoxyribose <=> 2-Deoxy-D-ribose 5-phosphate. 2-Deoxy-D-ribose 5-phosphate + ADP <=> Deoxyribose + ATP (R02750, EC 2.7.1.15). Catalysed by ribokinase: rbsK, rbsK_rbiA.
* D-Glucose => D-Glucono-1,5-lactone. D-Glucose + Ubiquinone <=> D-Glucono-1,5-lactone + Ubiquinol (R06620, EC 1.1.5.2). Catalysed by quinoprotein glucose dehydrogenase: gcd (IMCC3135_28435).

Compounds on the reference map, across all species
Pyruvate; D-Glucose; D-Fructose 6-phosphate; D-Ribose 5-phosphate; D-Glyceraldehyde 3-phosphate; 5-Phospho-alpha-D-ribose 1-diphosphate; D-Ribose; 3-Phospho-D-glycerate; D-Glucono-1,5-lactone; D-Ribulose 5-phosphate; 2-Dehydro-3-deoxy-D-gluconate; beta-D-Glucose; D-Xylulose 5-phosphate; D-Gluconic acid; D-Glycerate; D-Erythrose 4-phosphate; 6-Phospho-D-gluconate; D-Fructose 1,6-bisphosphate; D-Glyceraldehyde; alpha-D-Ribose 1-phosphate; 2-Phospho-D-glycerate; alpha-D-Glucose 6-phosphate; 2-Deoxy-D-ribose 1-phosphate; 2-Deoxy-D-ribose 5-phosphate; D-Ribose 1,5-bisphosphate; beta-D-Glucose 6-phosphate; D-Ribulose 1,5-bisphosphate; 6-Phospho-2-dehydro-D-gluconate; D-Glucono-1,5-lactone 6-phosphate; Deoxyribose; Sedoheptulose; 2-Amino-2-deoxy-D-gluconate; 2-Dehydro-3-deoxy-6-phospho-D-gluconate; Sedoheptulose 7-phosphate; D-arabino-Hex-3-ulose 6-phosphate; 2-Keto-D-gluconic acid; D-Glucosaminate-6-phosphate

Modules complete in this genome
* Glucuronate degradation, glucuronate => pyruvate + glyceraldehyde-3P (M00061)
* Pentose phosphate pathway (Pentose phosphate cycle) (M00004)
* PRPP biosynthesis, ribose-5P => PRPP (M00005)
* Pentose phosphate pathway, oxidative phase, glucose-6P => ribulose-5P (M00006)
* Pentose phosphate pathway, non-oxidative phase, fructose-6P => ribose-5P (M00007)
* Entner-Doudoroff pathway, glucose-6P => glyceraldehyde-3P + pyruvate (M00008)

Related pathways
* Glycolysis / Gluconeogenesis; Pentose and glucuronate interconversions; Galactose metabolism; Purine metabolism; Pyrimidine metabolism; Histidine metabolism; Glyoxylate and dicarboxylate metabolism; Vitamin B6 metabolism
